GDP-mannose metabolism

Organism: Citrus sinensis
Source: Plant Reactome R-CSI-1119628

Inferred computationally, by protein orthology, from the curated rice pathway; names of forms and residue numbers follow that pathway's proteins.

Parent pathway: Carbohydrate metabolism

Steps in order:

Step 1. Mannokinase
Equation: Man + ATP -> Man6P + ADP
Compartment: cytosol
Catalyst: Homologues of hexokinase 3 (LOC_OS01G71320), mannokinase activity (EC 2.7.1.7)
Where:
  Man = D-mannopyranose
  Man6P = D-mannopyranose 6-phosphate(2-)
  Homologues of hexokinase 3 (LOC_OS01G71320) = any of orange1.1g010456m, orange1.1g014020m
Leads to: step 3, step 2
Leads on, in another pathway, to: mannose-6-phosphate->fructose-6-phosphate (in Mannose degradation)

Step 2. Conversion of F6P to M6P
Equation: Fru(6)P -> Man6P
Compartment: cytosol
Catalyst: Homologues of mannose-6-phosphate isomerase, mannose-6-phosphate isomerase activity (EC 5.3.1.8)
Where:
  Fru(6)P = beta-D-fructofuranose 6-phosphate(2-)
  Homologues of mannose-6-phosphate isomerase = any of orange1.1g014147m, orange1.1g013464m
Follows, from another pathway: Conversion of G6P to F6P (in Ascorbate biosynthesis)
Leads to: step 3

Step 3. Conversion of M6P to M1P
Equation: Man6P -> alpha-D-mannose 1-phosphate
Compartment: cytosol
Catalyst: orange1.1g038498m, phosphomannomutase activity (EC 5.4.2.8)
Leads on, in another pathway, to: Conversion of M1P to GDP-mannose (in Ascorbate biosynthesis)

Participating genes (5): orange1.1g010456m, orange1.1g013464m, orange1.1g014020m, orange1.1g014147m, orange1.1g038498m